# ABC transporters - Anaplasma marginale Florida
KEGG pathway amf02010
Organism: Anaplasma marginale Florida (Prokaryotes > Bacteria > Alphaproteobacteria > Anaplasma)
The steps and any description are KEGG's general ones. This genome's genes are matched to them by orthology.
Class: Environmental Information Processing > Membrane transport

Interactions and regulation (reference wiring, genes placed by orthology)
  Orthophosphate is linked to the complex of pstB + pstA + pstC + pstS (relation type not given).
  Fe3+ is linked to the complex of potA + fbpB + fpbA (relation type not given).
  Lipoprotein is linked to the complex of phnL + lolE (relation type not given).
  Heme is linked to the complex of ccmA + ccmB + ccmC (relation type not given).
  Phospholipid is linked to the complex of mkl + AMF_912 [mlaE] + AMF_849 [mlaC] + AMF_055 [mlaD] (relation type not given).
  Zinc cation is linked to the complex of znuC + znuB + znuA (relation type not given).

Genes
  potA (AMF_285): Spermidine/putrescine import ATP-binding protein (potA) [K02010; EC 7.2.2.7]
  fbpB (AMF_174): iron(III) transport system permease protein [K02011]
  fpbA (AMF_050): iron(III) transport system substrate-binding protein [K02012]
  pstB (AMF_655): phosphate ABC transporter (pstB) [K02036; EC 7.3.2.1]
  pstC (AMF_163): phosphate transport system permease protein [K02037]
  pstA (AMF_609): phosphate transport system permease protein [K02038]
  pstS (AMF_170): phosphate transport system substrate-binding protein [K02040]
  mkl (AMF_911): phospholipid/cholesterol/gamma-HCH transport system ATP-binding protein [K02065]
  AMF_912: phospholipid/cholesterol/gamma-HCH transport system permease protein [K02066]
  AMF_055: phospholipid/cholesterol/gamma-HCH transport system substrate-binding protein [K02067]
  ccmA (AMF_105): heme exporter protein (ccmA) [K02193; EC 7.6.2.5]
  ccmB (AMF_851): heme exporter protein B [K02194]
  ccmC (AMF_131): heme exporter protein C [K02195]
  AMF_849: phospholipid transport system substrate-binding protein [K07323]
  lolE (AMF_893): lipoprotein-releasing system permease protein [K09808]
  phnL (AMF_019): lipoprotein-releasing system ATP-binding protein [K09810; EC 7.6.2.-]
  znuA (AMF_287): zinc transport system substrate-binding protein [K09815]
  znuB (AMF_584): zinc transport system permease protein [K09816]
  znuC (AMF_288): zinc uptake system ATP-binding protein (znuC) [K09817; EC 7.2.2.20]
  aprD (AMF_713): ATP-binding cassette, subfamily C, type I secretion system permease/ATPase [K12536]
